Propanoate degradation in Tepidimonas fonticaldi

Class: Organic acid metabolism. Proteins placed by automatic annotation (unreviewed entries).

Member: aconitate hydratase (EC 4.2.1.3); 2-methylisocitrate dehydratase (EC 4.2.1.99). Genes: A9O67_11625 (A0A1A6DYA4)
  citrate = D-threo-isocitrate [RHEA:10336]
  (2S,3R)-3-hydroxybutane-1,2,3-tricarboxylate = 2-methyl-cis-aconitate + H2O [RHEA:17941]
